Organism: Rattus norvegicus (translated from human by orthology)
Evidence: text mining, prediction, high-throughput screens or automatic expansion of pathway diagrams; not curated as such by hand

Text-mined or predicted regulation:
1. Transcription factors without a cited paper, each regulates transcription of [this gene product]: A6IHU9, E2f4, Egr1, Ets1, Foxa1, Runx1, Tal1 [PAZAR, DoRothEA confidence D]; Ep300 [ENCODE-distal]

Target: Nup58
Identifier: P70581
Protein name: Nucleoporin p58/p45